Glutathione metabolism in Paenibacillus endophyticus

Class: Sulfur metabolism. Proteins placed by automatic annotation (unreviewed entries).

Member: gamma-glutamyltransferase (EC 2.3.2.2); glutathione gamma-glutamate hydrolase (EC 3.4.19.13). Genes: FHS16_002754 (A0A7W5GB83)
  an N-terminal (5-L-glutamyl)-[peptide] + an alpha-amino acid = 5-L-glutamyl amino acid + an N-terminal L-alpha-aminoacyl-[peptide] [RHEA:23904]
  an S-substituted glutathione + H2O = an S-substituted L-cysteinylglycine + L-glutamate [RHEA:59468]
  glutathione + H2O = L-cysteinylglycine + L-glutamate [RHEA:28807]
